Lipopolysaccharide biosynthesis in Thiomicrospira aerophila AL3

Class: Bacterial outer membrane biogenesis. Proteins placed by automatic annotation (unreviewed entries).

Member: 3-deoxy-8-phosphooctulonate synthase (EC 2.5.1.55). Genes: kdsA (THIAE_05440, W0DS89)
  D-arabinose 5-phosphate + phosphoenolpyruvate + H2O = 3-deoxy-alpha-D-manno-2-octulosonate-8-phosphate + phosphate [RHEA:14053]
